Organism: Aurantimonas aggregata. Proteins placed by automatic annotation (unreviewed entries).

Sub-pathway: D-alanine from L-alanine
Step 1 of 1: alanine racemase (EC 5.1.1.1). Genes: alr (GTW51_09810, A0A6L9MGR2)
  L-alanine = D-alanine [RHEA:20249]

Pathway: D-alanine biosynthesis (amino-acid biosynthesis) in Aurantimonas aggregata.
